Organism: Paenibacillus dendrobii. Proteins placed by automatic annotation (unreviewed entries).

Sub-pathway: L-threonine from L-aspartate
Step 1 of 5: aspartate kinase (EC 2.7.2.4). Genes: dapG (GRF59_07580, A0A7X3LFW7), GRF59_15610 (A0A7X3LIA1)
  L-aspartate + ATP = 4-phospho-L-aspartate + ADP [RHEA:23776]
Step 2 of 5: aspartate-semialdehyde dehydrogenase (EC 1.2.1.11). Genes: asd (GRF59_07585, A0A7X3LHF3)
  L-aspartate 4-semialdehyde + phosphate + NADP(+) = 4-phospho-L-aspartate + NADPH + H(+) [RHEA:24284]
Step 3 of 5: homoserine dehydrogenase (EC 1.1.1.3). Genes: GRF59_24155 (A0A7X3INH8)
  L-homoserine + NADP(+) = L-aspartate 4-semialdehyde + NADPH + H(+) [RHEA:15761]
Step 4 of 5: homoserine kinase (EC 2.7.1.39). Genes: thrB (GRF59_24145, A0A7X3IMK5)
  L-homoserine + ATP = O-phospho-L-homoserine + ADP + H(+) [RHEA:13985]
Step 5 of 5: threonine synthase (EC 4.2.3.1). Genes: GRF59_24150 (A0A7X3IN89), thrC (GRF59_22620, A0A7X3LIQ7)
  O-phospho-L-homoserine + H2O = L-threonine + phosphate [RHEA:10840]

Pathway: L-threonine biosynthesis (amino-acid biosynthesis) in Paenibacillus dendrobii.
